D-Amino acid metabolism - Lacticaseibacillus casei 12A
KEGG pathway lcx00470
Organism: Lacticaseibacillus casei 12A (Prokaryotes > Bacteria > Bacilli > Lacticaseibacillus)
Genes are placed on KEGG's reference pathway by orthology. The organism may not use every step.
Class: Metabolism > Metabolism of other amino acids

## Reactions
* L-Alanine <=> D-Alanine (R00401, EC 5.1.1.1). Catalysed by alanine racemase: LCA12A_0230.
* D-Alanine => D-Alanyl-D-alanine. ATP + 2 D-Alanine <=> ADP + Orthophosphate + D-Alanyl-D-alanine (R01150, EC 6.3.2.4). Catalysed by D-alanine-D-alanine ligase: LCA12A_1077.
* D-Alanine => O-D-Alanyl-poly(ribitol phosphate). ATP + D-Alanine + Poly(ribitol phosphate) <=> AMP + Diphosphate + O-D-Alanyl-poly(ribitol phosphate) (R02718, EC 6.1.1.13). Catalysed by D-alanine--poly(phosphoribitol) ligase subunit 1: LCA12A_0796; D-alanine--poly(phosphoribitol) ligase subunit 2: LCA12A_0798.
* L-Aspartate <=> D-Aspartate (R00491, EC 5.1.1.13). Catalysed by aspartate racemase: LCA12A_1166.
* D-Glutamine => D-Glutamate. D-Glutamine + H2O <=> D-Glutamate + Ammonia (R01579, EC 3.5.1.2). Catalysed by phosphoribosylformylglycinamidine synthase subunit PurQ / glutaminase: LCA12A_0084.
* D-Glutamate => UDP-N-acetylmuramoyl-L-alanyl-D-glutamate. ATP + UDP-N-acetylmuramoyl-L-alanine + D-Glutamate <=> ADP + Orthophosphate + UDP-N-acetylmuramoyl-L-alanyl-D-glutamate (R02783, EC 6.3.2.9). Catalysed by UDP-N-acetylmuramoylalanine--D-glutamate ligase: LCA12A_1474.
* N-Acetyl-D-glutamate <=> N-Acetyl-L-glutamate (R13097, EC 5.1.1.25). Catalysed by L-Ala-D/L-Glu epimerase / N-acetyl-D-glutamate racemase: LCA12A_2447, LCA12A_0468.
* LL-2,6-Diaminoheptanedioate <=> meso-2,6-Diaminoheptanedioate (R02735, EC 5.1.1.7). Catalysed by diaminopimelate epimerase: LCA12A_1037.
* meso-2,6-Diaminoheptanedioate => L-Lysine. meso-2,6-Diaminoheptanedioate <=> L-Lysine + CO2 (R00451, EC 4.1.1.20). Catalysed by diaminopimelate decarboxylase: LCA12A_1035.
